One subsystem of EMBL GEMs Holophaga foetida DSM 6591, a genome-scale metabolic model of Holophaga foetida DSM 6591: 6 reactions and 5 genes.
The model file names no subsystems; reactions are grouped by the subsystem or pathway that their identifiers have in BiGG, VMH, KEGG or MetaCyc, so a group may be only a fragment of its pathway.

1. Phosphoglycerate dehydrogenase, EC 1.1.1.95
   3-Phospho-D-glycerate + NAD+ => 3-Phosphohydroxypyruvate + H+ + NADH  (cytosol)
   Genes: WP_005035396.1

2. Phosphoserine transaminase, EC 2.6.1.52
   3-Phosphohydroxypyruvate + L-Glutamate => 2-Oxoglutarate + O-Phospho-L-serine  (cytosol)
   Genes: WP_005035714.1

3. Phosphoserine phosphatase (L-serine), EC 3.1.3.3
   H2O + O-Phospho-L-serine => Phosphate + L-Serine  (cytosol)
   Genes: WP_005034305.1

4. Glycine hydroxymethyltransferase, reversible, EC 2.1.2.1
   L-Serine + 5,6,7,8-Tetrahydrofolate <=> Glycine + H2O + 5,10-Methylenetetrahydrofolate  (cytosol)
   Genes: WP_026939270.1

5. Glycine C-acetyltransferase, EC 2.3.1.37
   Acetyl-CoA + Glycine <=> L-2-Amino-3-oxobutanoate + CoA  (cytosol)

6. L-serine deaminase, EC 4.3.1.19
   L-Serine => Ammonium + Pyruvate  (cytosol)
   Genes: WP_005036967.1

Subsystem: Glycine and Serine Metabolism